FMN biosynthesis in Phenylobacterium kunshanense

Class: Cofactor biosynthesis. Proteins placed by automatic annotation (unreviewed entries).

Sub-pathway: FMN from riboflavin (ATP route)
Step 1 of 1: riboflavin kinase (EC 2.7.1.26); FAD synthase (EC 2.7.7.2). Genes: DJ019_19840 (A0A328B3U9)
  riboflavin + ATP = FMN + ADP + H(+) [RHEA:14357]
  FMN + ATP + H(+) = FAD + diphosphate [RHEA:17237]
